Toluene degradation - Streptomyces griseofuscus
KEGG pathway sgf00623
Organism: Streptomyces griseofuscus (Prokaryotes > Bacteria > Actinomycetota > Streptomyces)
The steps and any description are KEGG's general ones. This genome's genes are matched to them by orthology.
Class: Metabolism > Xenobiotics biodegradation and metabolism

## Reactions
Benzyl alcohol => Benzaldehyde. Benzyl alcohol + NAD+ <=> Benzaldehyde + NADH + H+ (R01763, EC 1.1.1.90). Catalysed by aryl-alcohol dehydrogenase: HEP81_07465.
4-Cresol => 4-Hydroxybenzaldehyde. 4-Cresol + 4 Oxidized azurin + H2O <=> 4-Hydroxybenzaldehyde + 4 Reduced azurin + 4 H+ (R02675, EC 1.17.9.1). Catalysed by 4-cresol dehydrogenase (hydroxylating) flavoprotein subunit: HEP81_00149.
2,4-Dimethylphenol => 4-Hydroxy-3-methylbenzaldehyde. 2,4-Dimethylphenol + 4 Oxidized azurin + H2O <=> 4-Hydroxy-3-methylbenzaldehyde + 4 Reduced azurin + 4 H+ (R11194, EC 1.17.9.1). Catalysed by 4-cresol dehydrogenase (hydroxylating) flavoprotein subunit: HEP81_00149.
